Organism: Actinocatenispora comari. Proteins placed by automatic annotation (unreviewed entries).

Sub-pathway: 2-hydroxy-3-oxobutyl phosphate from D-ribulose 5-phosphate
Step 1 of 1: 3,4-dihydroxy-2-butanone-4-phosphate synthase (EC 4.1.99.12); GTP cyclohydrolase II (EC 3.5.4.25). Genes: ribA (NUM_53740, A0A8J4AGB5)
  D-ribulose 5-phosphate = (2S)-2-hydroxy-3-oxobutyl phosphate + formate + H(+) [RHEA:18457]
  GTP + 4 H2O = 2,5-diamino-6-hydroxy-4-(5-phosphoribosylamino)-pyrimidine + formate + 2 phosphate + 3 H(+) [RHEA:23704]

Sub-pathway: riboflavin from 2-hydroxy-3-oxobutyl phosphate and 5-amino-6-(D-ribitylamino)uracil
Step 1 of 2: 6,7-dimethyl-8-ribityllumazine synthase (EC 2.5.1.78). Genes: ribH (NUM_53730, A0A8J4AF06)
  (2S)-2-hydroxy-3-oxobutyl phosphate + 5-amino-6-(D-ribitylamino)uracil = 6,7-dimethyl-8-(1-D-ribityl)lumazine + phosphate + 2 H2O + H(+) [RHEA:26152]

Pathway: riboflavin biosynthesis (cofactor biosynthesis) in Actinocatenispora comari.
